Purine nucleoside salvage in Shinella granuli

Class: Purine metabolism. Proteins placed by automatic annotation (unreviewed entries).

Other members. Genes: EV665_11470 (A0A4R2CL82)
